Organism: Arminella tubonensis. Proteins placed by automatic annotation (unreviewed entries).

Other members. Genes: CPY51_18825 (A0A2W4CGK9)

Pathway: S-adenosyl-L-methionine biosynthesis (amino-acid biosynthesis) in Arminella tubonensis.
